Organism: Sporocytophaga myxococcoides. Proteins placed by automatic annotation (unreviewed entries).

Sub-pathway: L-leucine from 3-methyl-2-oxobutanoate
Step 2 of 4: 3-isopropylmalate dehydratase (EC 4.2.1.33). Genes: leuC (MYP_1810, A0A098LDQ1), leuD (MYP_1811, A0A098LE81)
  (2R,3S)-3-isopropylmalate = (2S)-2-isopropylmalate [RHEA:32287]
Step 3 of 4: 3-isopropylmalate dehydrogenase (EC 1.1.1.85). Genes: leuB (MYP_1812, A0A098LDQ6)
  (2R,3S)-3-isopropylmalate + NAD(+) = 4-methyl-2-oxopentanoate + CO2 + NADH [RHEA:32271]
Step 4 of 4: branched-chain-amino-acid transaminase (EC 2.6.1.42). Genes: MYP_19 (A0A098L9K3)
  L-leucine + 2-oxoglutarate = 4-methyl-2-oxopentanoate + L-glutamate [RHEA:18321]
  L-valine + 2-oxoglutarate = 3-methyl-2-oxobutanoate + L-glutamate [RHEA:24813]
  L-isoleucine + 2-oxoglutarate = (S)-3-methyl-2-oxopentanoate + L-glutamate [RHEA:24801]

Pathway: L-leucine biosynthesis (amino-acid biosynthesis) in Sporocytophaga myxococcoides.
